Organism: Acromyrmex charruanus. Proteins placed by automatic annotation (unreviewed entries).

Other members. Genes: Pcyt1b (G6Z76_0000505, A0A836KF26)

Pathway: phosphatidylcholine biosynthesis (phospholipid metabolism) in Acromyrmex charruanus.
